Urea cycle in Fusobacterium ulcerans 12 1B
Subsystem of AGORA2 Fusobacterium ulcerans 12 1B, a genome-scale metabolic model of Fusobacterium ulcerans 12 1B, version 2.01. It holds 4 reactions and 6 genes.

- L-arginine + Water => Ornithine + Urea in the cytosol. Arginase (EC 3.5.3.1), encoded by C4N20_RS14875. Rhea 20572; KEGG R00551; MetaNetX MNXR95945.
- L-citrulline + Water + 2 proton <=> Carbon dioxide + Ammonium + Ornithine in the cytosol. L Citrulline N5 carbamoyldihydrolase, encoded by HMPREF0402_RS14095 or WP_008697964.1. MetaNetX MNXR93673.
- proton + Ornithine => Carbon dioxide + Putrescine in the cytosol. Ornithine Decarboxylase (EC 4.1.1.17), encoded by HMPREF0402_RS06160 or WP_008695717.1 or HMPREF0402_RS04195. Rhea 22967; KEGG R00670; MetaNetX MNXR102209.
- L-Glutamate 5-semialdehyde => 1-Pyrroline-5-carboxylate + Water + proton in the cytosol. L-Glutamate 5-Semialdehyde Dehydratase (Spontaneous), no gene assigned. Rhea 28237; KEGG R03314; MetaNetX MNXR99897.